# SNARE interactions in vesicular transport - Bipolaris zeicola
KEGG pathway bze04130
Organism: Bipolaris zeicola (Eukaryotes > Fungi > Ascomycetes > Dothideomycetes)
The steps and any description are KEGG's general ones. This genome's genes are matched to them by orthology.
Class: Genetic Information Processing > Folding, sorting and degradation

## Interactions and regulation (reference wiring, genes placed by orthology)
  COCCADRAFT_10147 [VAMP4] activates COCCADRAFT_25663 [STX1B_2_3]/COCCADRAFT_41625 [STX1B_2_3]/COCCADRAFT_96561 [STX1B_2_3].
  COCCADRAFT_10147 [VAMP4] activates the complex of COCCADRAFT_83352 [STX16] + COCCADRAFT_10133 [VTI1].
  COCCADRAFT_35846 [YKT6] activates the complex of COCCADRAFT_10133 [VTI1] + COCCADRAFT_33145 [STX8]/COCCADRAFT_4499 [VAM7].
  COCCADRAFT_25816 [BET1] activates the complex of COCCADRAFT_88603 [SEC22] + COCCADRAFT_27721 [GOSR2] + COCCADRAFT_92638 [STX5].
  COCCADRAFT_88603 [SEC22] activates the complex of COCCADRAFT_2330 [SEC20] + COCCADRAFT_2747 [STX18].

## Genes
  COCCADRAFT_25663: hypothetical protein [K08486]
  COCCADRAFT_41625: hypothetical protein [K08486]
  COCCADRAFT_96561: hypothetical protein [K08486]
  COCCADRAFT_83352: hypothetical protein [K08489]
  COCCADRAFT_92638: hypothetical protein [K08490]
  COCCADRAFT_2747: hypothetical protein [K08492]
  COCCADRAFT_10133: hypothetical protein [K08493]
  COCCADRAFT_107783: hypothetical protein [K08495]
  COCCADRAFT_27721: hypothetical protein [K08496]
  COCCADRAFT_2330: hypothetical protein [K08497]
  COCCADRAFT_33145: hypothetical protein [K08501]
  COCCADRAFT_4499: hypothetical protein [K08502]
  COCCADRAFT_25816: hypothetical protein [K08504]
  COCCADRAFT_10147: hypothetical protein [K08513]
  COCCADRAFT_29215: hypothetical protein [K08515]
  COCCADRAFT_35846: hypothetical protein [K08516]
  COCCADRAFT_88603: hypothetical protein [K08517]
